Organism: Tarenaya hassleriana
Source: MapMan bin assignment (PLAZA 5.0)

Genes assigned to this bin (2):
- THA.LOC104826565
- THA.LOC104819170

MapMan bin: Protein homeostasis > ubiquitin-proteasome system > 26S proteasome > 20S core particle > alpha-type components > component alpha type-4
Identifier: 19.2.5.1.1.4
Parent bin: Protein homeostasis > ubiquitin-proteasome system > 26S proteasome > 20S core particle > alpha-type components
